3-deoxy-D-manno-octulosonate biosynthesis in Spirosoma terrae

Class: Carbohydrate biosynthesis. Proteins placed by automatic annotation (unreviewed entries).

Sub-pathway: 3-deoxy-D-manno-octulosonate from D-ribulose 5-phosphate
Step 2 of 3: 3-deoxy-8-phosphooctulonate synthase (EC 2.5.1.55). Genes: kdsA (GK108_06500, A0A6L9L822)
  D-arabinose 5-phosphate + phosphoenolpyruvate + H2O = 3-deoxy-alpha-D-manno-2-octulosonate-8-phosphate + phosphate [RHEA:14053]
